N-acetylneuraminate degradation in Pacificibacter marinus

Class: Amino-sugar metabolism. Proteins placed by automatic annotation (unreviewed entries).

Sub-pathway: D-fructose 6-phosphate from N-acetylneuraminate
Step 5 of 5: glucosamine-6-phosphate deaminase (EC 3.5.99.6). Genes: nagB (PAM7971_00033, A0A1Y5RBF5)
  alpha-D-glucosamine 6-phosphate + H2O = beta-D-fructose 6-phosphate + NH4(+) [RHEA:12172]
